Pentose phosphate pathway in Candidatus Palibaumannia cicadellinicola

Class: Carbohydrate degradation. Proteins placed by automatic annotation (unreviewed entries).

Sub-pathway: D-ribose 5-phosphate from D-ribulose 5-phosphate (non-oxidative stage)
Step 1 of 1: ribose-5-phosphate isomerase (EC 5.3.1.6). Genes: rpiA (AB162_594, A0A0K2BM89)
  aldehydo-D-ribose 5-phosphate = D-ribulose 5-phosphate [RHEA:14657]

Sub-pathway: D-glyceraldehyde 3-phosphate and beta-D-fructose 6-phosphate from D-ribose 5-phosphate and D-xylulose 5-phosphate (non-oxidative stage)
Step 2 of 3: transaldolase (EC 2.2.1.2). Genes: talA (AB162_059, A0A0K2BKF9)
  D-sedoheptulose 7-phosphate + D-glyceraldehyde 3-phosphate = D-erythrose 4-phosphate + beta-D-fructose 6-phosphate [RHEA:17053]

Sub-pathway: D-ribulose 5-phosphate from D-glucose 6-phosphate (oxidative stage)
Step 1 of 3: glucose-6-phosphate dehydrogenase (NADP(+)) (EC 1.1.1.49); glucose-6-phosphate dehydrogenase [NAD(P)(+)] (EC 1.1.1.363). Genes: zwf (AB162_253, A0A0K2BKX5)
  D-glucose 6-phosphate + NADP(+) = 6-phospho-D-glucono-1,5-lactone + NADPH + H(+) [RHEA:15841]
Step 3 of 3: phosphogluconate dehydrogenase (NADP(+)-dependent, decarboxylating) (EC 1.1.1.44). Genes: gnd (AB162_347, A0A0K2BKT0)
  6-phospho-D-gluconate + NADP(+) = D-ribulose 5-phosphate + CO2 + NADPH [RHEA:10116]
